MapMan bin: Cellular respiration > tricarboxylic acid cycle > succinate dehydrogenase complex > components
Species: Calamus simplicifolius
Database: MapMan bin assignment (PLAZA 5.0)
Identifier: 2.3.6.1
Parent bin: Cellular respiration > tricarboxylic acid cycle > succinate dehydrogenase complex
Child terms with annotated genes: Cellular respiration > tricarboxylic acid cycle > succinate dehydrogenase complex > components > flavoprotein component SDH1 (1); Cellular respiration > tricarboxylic acid cycle > succinate dehydrogenase complex > components > iron-sulphur component SDH2 (4); Cellular respiration > tricarboxylic acid cycle > succinate dehydrogenase complex > components > membrane-anchor component SDH3 (3); Cellular respiration > tricarboxylic acid cycle > succinate dehydrogenase complex > components > membrane-anchor component SDH4 (2); Cellular respiration > tricarboxylic acid cycle > succinate dehydrogenase complex > components > component SDH5 (2); Cellular respiration > tricarboxylic acid cycle > succinate dehydrogenase complex > components > component SDH6 (3); Cellular respiration > tricarboxylic acid cycle > succinate dehydrogenase complex > components > component SDH7 (1); Cellular respiration > tricarboxylic acid cycle > succinate dehydrogenase complex > components > component SDH8 (1)

Cellular respiration > tricarboxylic acid cycle > succinate dehydrogenase complex > components > flavoprotein component SDH1 (1):
CALSI_Maker00018488

Cellular respiration > tricarboxylic acid cycle > succinate dehydrogenase complex > components > iron-sulphur component SDH2 (4):
CALSI_Maker00005219, CALSI_Maker00025593, CALSI_Maker00038758, CALSI_Maker00044012

Cellular respiration > tricarboxylic acid cycle > succinate dehydrogenase complex > components > membrane-anchor component SDH3 (3):
CALSI_Maker00044585, CALSI_Maker00034024, CALSI_Maker00006342

Cellular respiration > tricarboxylic acid cycle > succinate dehydrogenase complex > components > membrane-anchor component SDH4 (2):
CALSI_Maker00003879, CALSI_Maker00044227

Cellular respiration > tricarboxylic acid cycle > succinate dehydrogenase complex > components > component SDH5 (2):
CALSI_Maker00024746, CALSI_Maker00033969

Cellular respiration > tricarboxylic acid cycle > succinate dehydrogenase complex > components > component SDH6 (3):
CALSI_Maker00000143, CALSI_Maker00009172, CALSI_Maker00024367

Cellular respiration > tricarboxylic acid cycle > succinate dehydrogenase complex > components > component SDH7 (1):
CALSI_Maker00028704

Cellular respiration > tricarboxylic acid cycle > succinate dehydrogenase complex > components > component SDH8 (1):
CALSI_Maker00020159
